# Phytohormone action > gibberellin > modification and degradation > gibberellin 2-oxidase (Ga2-Ox)

Organism: Fragaria vesca
Source: MapMan bin assignment (PLAZA 5.0)

Genes assigned to this bin (4):
FvH4_1g26760, FvH4_3g05530, FvH4_3g16760, FvH4_4g20730

Identifier: 11.6.3.4
Parent bin: Phytohormone action > gibberellin > modification and degradation
